Chloroalkane and chloroalkene degradation - Sediminicurvatus halobius
KEGG pathway shai00625
Organism: Sediminicurvatus halobius (Prokaryotes > Bacteria > other Gammaproteobacteria > Sediminicurvatus)
Projected from a reference pathway through KEGG orthologs, so not all of it need apply to this organism.
Class: Metabolism > Xenobiotics biodegradation and metabolism

[Reactions]
  Chloroacetaldehyde => Chloroacetic acid. Chloroacetaldehyde + NAD+ + H2O <=> Chloroacetic acid + NADH + H+ (R05286, EC 1.2.1.3). Catalysed by aldehyde dehydrogenase (NAD+): LMH63_17405.
  Chloroacetic acid => Glycolate. Chloroacetic acid + H2O <=> Glycolate + Hydrochloric acid (R05287, EC 3.8.1.2, 3.8.1.3). Catalysed by 2-haloacid dehalogenase: LMH63_02240; haloacetate dehalogenase: LMH63_10430, LMH63_17355, LMH63_18390.
  trans-3-Chloro-2-propene-1-ol => trans-3-Chloroallyl aldehyde. trans-3-Chloro-2-propene-1-ol + NAD+ <=> trans-3-Chloroallyl aldehyde + NADH + H+ (R05233, EC 1.1.1.1). Catalysed by S-(hydroxymethyl)glutathione dehydrogenase / alcohol dehydrogenase: LMH63_10795.
  trans-3-Chloroallyl aldehyde => trans-3-Chloroacrylic acid. trans-3-Chloroallyl aldehyde + H2O <=> trans-3-Chloroacrylic acid + 2 H+ (R05237, EC 1.2.1.3). Catalysed by aldehyde dehydrogenase (NAD+): LMH63_17405.
  cis-3-Chloro-2-propene-1-ol => cis-3-Chloroallyl aldehyde. cis-3-Chloro-2-propene-1-ol + NAD+ <=> cis-3-Chloroallyl aldehyde + NADH + H+ (R05234, EC 1.1.1.1). Catalysed by S-(hydroxymethyl)glutathione dehydrogenase / alcohol dehydrogenase: LMH63_10795.
  cis-3-Chloroallyl aldehyde => cis-3-Chloroacrylic acid. cis-3-Chloroallyl aldehyde + H2O <=> cis-3-Chloroacrylic acid + 2 H+ (R05238, EC 1.2.1.3). Catalysed by aldehyde dehydrogenase (NAD+): LMH63_17405.
